# Pyrimidine metabolism - Mycolicibacterium mucogenicum
KEGG pathway mmuc00240
Organism: Mycolicibacterium mucogenicum (Prokaryotes > Bacteria > Actinomycetota > Mycolicibacterium)
Genes are placed on KEGG's reference pathway by orthology. The organism may not use every step.
Only part of this genome's gene assignments is listed here.
Class: Metabolism > Nucleotide metabolism

Deoxyribonucleotide biosynthesis, ADP/GDP/CDP/UDP => dATP/dGTP/dCTP/dUTP (module M00053, complete in this genome)
(1) ADP => dADP. dADP + Thioredoxin disulfide + H2O <=> Thioredoxin + ADP (R02017, EC 1.17.4.1). Catalysed by ribonucleoside-diphosphate reductase alpha chain: nrdE (C1S78_017850); ribonucleoside-diphosphate reductase beta chain: nrdF (C1S78_017715).
(2) dADP => dATP. ATP + dADP <=> ADP + dATP (R01137, EC 2.7.4.6). Catalysed by nucleoside-diphosphate kinase: ndk (C1S78_008095).
(3) New starting compound: GDP => dGDP. dGDP + Thioredoxin disulfide + H2O <=> GDP + Thioredoxin (R02019, EC 1.17.4.1). Catalysed by ribonucleoside-diphosphate reductase alpha chain: nrdE; ribonucleoside-diphosphate reductase beta chain: nrdF.
(4) dGDP => dGTP. ATP + dGDP <=> ADP + dGTP (R01857, EC 2.7.4.6). Catalysed by nucleoside-diphosphate kinase: ndk.
(5) New starting compound: CDP => dCDP. dCDP + Thioredoxin disulfide + H2O <=> Thioredoxin + CDP (R02024, EC 1.17.4.1). Catalysed by ribonucleoside-diphosphate reductase alpha chain: nrdE; ribonucleoside-diphosphate reductase beta chain: nrdF.
(6) dCDP <=> dCTP. ATP + dCDP <=> ADP + dCTP (R02326, EC 2.7.4.6). Catalysed by nucleoside-diphosphate kinase: ndk.
(7) New starting compound: UDP => dUDP. dUDP + Thioredoxin disulfide + H2O <=> Thioredoxin + UDP (R02018, EC 1.17.4.1). Catalysed by ribonucleoside-diphosphate reductase alpha chain: nrdE; ribonucleoside-diphosphate reductase beta chain: nrdF.
(8) dUDP <=> dUTP. ATP + dUDP <=> ADP + dUTP (R02331, EC 2.7.4.6). Catalysed by nucleoside-diphosphate kinase: ndk.

Pyrimidine deoxyribonucleotide biosynthesis, UDP => dTTP (module M00938, complete in this genome)
(1) UDP => dUDP. Reaction R02018 (nrdE, nrdF), as in step 7 of module M00053.
(2) dUDP <=> dUTP. Reaction R02331 (ndk), as in step 8 of module M00053.
(3) dUTP => dUMP. dUTP + H2O <=> dUMP + Diphosphate (R02100, EC 3.6.1.23). Catalysed by dUTP diphosphatase: dut (C1S78_012235).
(4) dUMP => dTMP. Reaction R02101 or R06613.
(5) dTMP => dTDP. Reaction R02094.
(6) dTDP <=> dTTP. ATP + dTDP <=> ADP + dTTP (R02093, EC 2.7.4.6). Catalysed by nucleoside-diphosphate kinase: ndk.

Further reactions
- 3-Ureidopropionate => beta-Alanine. 3-Ureidopropionate + H2O <=> beta-Alanine + CO2 + Ammonia (R00905, EC 3.5.1.6). Catalysed by beta-ureidopropionase / N-carbamoyl-L-amino-acid hydrolase: C1S78_025545.
- (R)-3-Ureidoisobutyrate => (R)-3-Amino-2-methylpropanoate. (R)-3-Ureidoisobutyrate + H2O <=> (R)-3-Amino-2-methylpropanoate + CO2 + Ammonia (R04666, EC 3.5.1.6). Catalysed by beta-ureidopropionase / N-carbamoyl-L-amino-acid hydrolase: C1S78_025545.
- L-Glutamine => Carbamoyl phosphate. 2 ATP + L-Glutamine + HCO3- + H2O <=> 2 ADP + Orthophosphate + L-Glutamate + Carbamoyl phosphate (R00575, EC 6.3.5.5). Catalysed by carbamoyl-phosphate synthase large subunit: carB (C1S78_013185); carbamoyl-phosphate synthase small subunit: carA (C1S78_013180).
- Carbamoyl phosphate => N-Carbamoyl-L-aspartate. Carbamoyl phosphate + L-Aspartate <=> Orthophosphate + N-Carbamoyl-L-aspartate (R01397, EC 2.1.3.2). Catalysed by aspartate carbamoyltransferase catalytic subunit: C1S78_013165.
- Orotidine 5'-phosphate => UMP. Orotidine 5'-phosphate <=> UMP + CO2 (R00965, EC 4.1.1.23). Catalysed by orotidine-5'-phosphate decarboxylase: pyrF (C1S78_013190).
- UDP <=> UTP. ATP + UDP <=> ADP + UTP (R00156, EC 2.7.4.6). Catalysed by nucleoside-diphosphate kinase: ndk.
- CTP <=> CDP. ATP + CDP <=> ADP + CTP (R00570, EC 2.7.4.6). Catalysed by nucleoside-diphosphate kinase: ndk.
- Uracil => UMP. UMP + Diphosphate <=> Uracil + 5-Phospho-alpha-D-ribose 1-diphosphate (R00966, EC 2.4.2.9). Catalysed by uracil phosphoribosyltransferase: upp (C1S78_009925), upp (C1S78_020930); pyrimidine operon attenuation protein / uracil phosphoribosyltransferase: pyrR (C1S78_013160).
- dTTP => dTMP. dTTP + H2O <=> dTMP + Diphosphate (R11323, EC 3.6.1.-). Catalysed by nucleoside triphosphate pyrophosphatase: maf (C1S78_020635).
- UTP => UMP. UTP + H2O <=> UMP + Diphosphate (R00662, EC 3.6.1.-). Catalysed by nucleoside triphosphate pyrophosphatase: maf.
- CTP => CMP. CTP + H2O <=> CMP + Diphosphate (R00515, EC 3.6.1.-). Catalysed by nucleoside triphosphate pyrophosphatase: maf.
- Cytosine => Uracil. Cytosine + H2O <=> Uracil + Ammonia (R00974, EC 3.5.4.1). Catalysed by cytosine/creatinine deaminase: C1S78_020085.
- CMP <=> CDP. ATP + CMP <=> ADP + CDP (R00512, EC 2.7.4.25). Catalysed by CMP/dCMP kinase: C1S78_016335.
- dCMP <=> dCDP. ATP + dCMP <=> ADP + dCDP (R01665, EC 2.7.4.25). Catalysed by CMP/dCMP kinase: C1S78_016335.
- 2'-Deoxy-5-hydroxymethylcytidine-5'-diphosphate => 2'-Deoxy-5-hydroxymethylcytidine-5'-triphosphate. 2'-Deoxy-5-hydroxymethylcytidine-5'-diphosphate + ATP <=> 2'-Deoxy-5-hydroxymethylcytidine-5'-triphosphate + ADP (R00139, EC 2.7.4.6). Catalysed by nucleoside-diphosphate kinase: ndk.
- 5-Methylcytosine => Thymine. 5-Methylcytosine + H2O <=> Thymine + Ammonia (R01411, EC 3.5.4.1). Catalysed by cytosine/creatinine deaminase: C1S78_020085.

Modules complete in this genome
- Deoxyribonucleotide biosynthesis, ADP/GDP/CDP/UDP => dATP/dGTP/dCTP/dUTP (M00053)
- Pyrimidine deoxyribonucleotide biosynthesis, UDP => dTTP (M00938)
